Pathway: DNA replication - Acidihalobacter prosperus
KEGG pathway aprs03030
Organism: Acidihalobacter prosperus (Prokaryotes > Bacteria > other Gammaproteobacteria > Acidihalobacter)
Genes are placed on KEGG's reference pathway by orthology. The organism may not use every step.
Class: Genetic Information Processing > Replication and repair

[Genes]
  BI364_05635: DNA polymerase III subunit epsilon [K02342; EC 2.7.7.7]
  BI364_09780: DNA polymerase III subunit alpha [K02337; EC 2.7.7.7]
  BI364_05930: DNA polymerase III, subunit gamma and tau [K02343; EC 2.7.7.7]
  BI364_09105: DNA polymerase III subunit delta' [K02341; EC 2.7.7.7]
  BI364_12245: DNA polymerase III subunit delta [K02340; EC 2.7.7.7]
  BI364_10795: hypothetical protein [K02339; EC 2.7.7.7]
  BI364_00010: DNA polymerase III subunit beta [K02338; EC 2.7.7.7]
  BI364_10150: DNA polymerase III subunit beta [K02338; EC 2.7.7.7]
  BI364_04295: replicative DNA helicase [K02314; EC 5.6.2.3]
  BI364_09450: hypothetical protein [K02314; EC 5.6.2.3]
  BI364_00905: DNA primase [K02316; EC 2.7.7.101]
  BI364_12515: single-stranded DNA-binding protein [K03111]
  BI364_07265: hypothetical protein [K03111]
  BI364_05630: ribonuclease HI [K03469; EC 3.1.26.4]
  BI364_10650: ribonuclease HII [K03470; EC 3.1.26.4]
  BI364_10625: DNA ligase (NAD(+)) LigA [K01972; EC 6.5.1.2]
